MapMan bin: Redox homeostasis > thiol-based redox regulation > peroxiredoxin activities > 1-Cys peroxiredoxin (1-CysPrx)
Species: Davidia involucrata
Database: MapMan bin assignment (PLAZA 5.0)
Identifier: 10.4.2.3
Parent bin: Redox homeostasis > thiol-based redox regulation > peroxiredoxin activities

Genes assigned to this bin (1):
- Dinv29531
